L-tryptophan biosynthesis in Sulfurimonas hongkongensis

Class: Amino-acid biosynthesis. Proteins placed by automatic annotation (unreviewed entries).

Sub-pathway: L-tryptophan from chorismate
Step 2 of 5: anthranilate phosphoribosyltransferase (EC 2.4.2.18). Genes: trpD (M947_00820, T0JQE7)
  N-(5-phospho-beta-D-ribosyl)anthranilate + diphosphate = 5-phospho-alpha-D-ribose 1-diphosphate + anthranilate [RHEA:11768]
Step 3 of 5: phosphoribosylanthranilate isomerase (EC 5.3.1.24). Genes: trpF (M947_03630, T0KT14)
  N-(5-phospho-beta-D-ribosyl)anthranilate = 1-(2-carboxyphenylamino)-1-deoxy-D-ribulose 5-phosphate [RHEA:21540]
Step 4 of 5: indole-3-glycerol-phosphate synthase (EC 4.1.1.48). Genes: trpC (M947_02285, T0L456)
  1-(2-carboxyphenylamino)-1-deoxy-D-ribulose 5-phosphate + H(+) = (1S,2R)-1-C-(indol-3-yl)glycerol 3-phosphate + CO2 + H2O [RHEA:23476]
Step 5 of 5: tryptophan synthase (EC 4.2.1.20). Genes: trpA (M947_03270, T0JG20), trpB (M947_01160, T0JH70)
  (1S,2R)-1-C-(indol-3-yl)glycerol 3-phosphate + L-serine = D-glyceraldehyde 3-phosphate + L-tryptophan + H2O [RHEA:10532]
